MapMan bin: Solute transport > carrier-mediated transport > OPT family > oligopeptide transporter (OPT)
Species: Erigeron canadensis
Database: MapMan bin assignment (PLAZA 5.0)
Identifier: 24.2.10.2
Parent bin: Solute transport > carrier-mediated transport > OPT family

Genes assigned to this bin (10):
ECA232G0566 ECA232G0833 ECA234G1791 ECA236G2075 ECA246G0868 ECA246G1997 ECA246G3848 ECA246G4461 ECA246G4849 ECA248G2537
